Vesicle trafficking > post-Golgi trafficking > vacuolar protein sorting > storage vacuole sorting receptor (RMR)
Beta vulgaris, MapMan bin assignment (PLAZA 5.0)

Identifier: 22.3.3.2
Parent bin: Vesicle trafficking > post-Golgi trafficking > vacuolar protein sorting

Genes assigned to this bin (1):
- EL10Ac1g00091
